A KEGG organism pathway
Organism: Pseudomonas shahriarae (Prokaryotes > Bacteria > other Gammaproteobacteria > Pseudomonas)
Projected from a reference pathway through KEGG orthologs, so not all of it need apply to this organism.

Reaction sequence 1
1) 5-Phospho-alpha-D-ribose 1-diphosphate + L-Glutamine => 5-Phosphoribosylamine. 5-Phosphoribosylamine + Diphosphate + L-Glutamate <=> L-Glutamine + 5-Phospho-alpha-D-ribose 1-diphosphate + H2O (R01072, EC 2.4.2.14). Catalysed by amidophosphoribosyltransferase: purF (HU773_018405).
2) 5-Phosphoribosylamine => 5'-Phosphoribosylglycinamide. ATP + 5-Phosphoribosylamine + Glycine <=> ADP + Orthophosphate + 5'-Phosphoribosylglycinamide (R04144, EC 6.3.4.13). Catalysed by phosphoribosylamine---glycine ligase: purD (HU773_003760).
3) 5'-Phosphoribosylglycinamide => 5'-Phosphoribosyl-N-formylglycinamide. 10-Formyltetrahydrofolate + 5'-Phosphoribosylglycinamide <=> Tetrahydrofolate + 5'-Phosphoribosyl-N-formylglycinamide (R04325, EC 2.1.2.2). Catalysed by phosphoribosylglycinamide formyltransferase 1: purN (HU773_008085). Alternatively: Formate + ATP + 5'-Phosphoribosylglycinamide <=> ADP + Orthophosphate + 5'-Phosphoribosyl-N-formylglycinamide (R06974, EC 6.3.1.21). Catalysed by phosphoribosylglycinamide formyltransferase 2: purT (HU773_006315).
4) 5'-Phosphoribosyl-N-formylglycinamide => 2-(Formamido)-N1-(5'-phosphoribosyl)acetamidine. ATP + 5'-Phosphoribosyl-N-formylglycinamide + L-Glutamine + H2O <=> ADP + Orthophosphate + 2-(Formamido)-N1-(5'-phosphoribosyl)acetamidine + L-Glutamate (R04463, EC 6.3.5.3). Catalysed by phosphoribosylformylglycinamidine synthase: purL (HU773_006245).
5) 2-(Formamido)-N1-(5'-phosphoribosyl)acetamidine => Aminoimidazole ribotide. ATP + 2-(Formamido)-N1-(5'-phosphoribosyl)acetamidine <=> ADP + Orthophosphate + Aminoimidazole ribotide (R04208, EC 6.3.3.1). Catalysed by phosphoribosylformylglycinamidine cyclo-ligase: purM (HU773_008090).
6) Aminoimidazole ribotide => 5-Carboxyamino-1-(5-phospho-D-ribosyl)imidazole. ATP + Aminoimidazole ribotide + HCO3- <=> ADP + Orthophosphate + 5-Carboxyamino-1-(5-phospho-D-ribosyl)imidazole (R07404, EC 6.3.4.18). Catalysed by 5-(carboxyamino)imidazole ribonucleotide synthase: HU773_000495.
7) 5-Carboxyamino-1-(5-phospho-D-ribosyl)imidazole <=> 1-(5-Phospho-D-ribosyl)-5-amino-4-imidazolecarboxylate (R07405, EC 5.4.99.18). Catalysed by 5-(carboxyamino)imidazole ribonucleotide mutase: purE (HU773_000500).
8) 1-(5-Phospho-D-ribosyl)-5-amino-4-imidazolecarboxylate <=> 1-(5'-Phosphoribosyl)-5-amino-4-(N-succinocarboxamide)-imidazole. ATP + 1-(5-Phospho-D-ribosyl)-5-amino-4-imidazolecarboxylate + L-Aspartate <=> ADP + Orthophosphate + 1-(5'-Phosphoribosyl)-5-amino-4-(N-succinocarboxamide)-imidazole (R04591, EC 6.3.2.6). Catalysed by phosphoribosylaminoimidazole-succinocarboxamide synthase: HU773_007560.
9) 1-(5'-Phosphoribosyl)-5-amino-4-(N-succinocarboxamide)-imidazole <=> 1-(5'-Phosphoribosyl)-5-amino-4-imidazolecarboxamide. 1-(5'-Phosphoribosyl)-5-amino-4-(N-succinocarboxamide)-imidazole <=> Fumarate + 1-(5'-Phosphoribosyl)-5-amino-4-imidazolecarboxamide (R04559, EC 4.3.2.2). Catalysed by adenylosuccinate lyase: purB (HU773_016390).
10) 1-(5'-Phosphoribosyl)-5-amino-4-imidazolecarboxamide => 1-(5'-Phosphoribosyl)-5-formamido-4-imidazolecarboxamide. 10-Formyltetrahydrofolate + 1-(5'-Phosphoribosyl)-5-amino-4-imidazolecarboxamide <=> Tetrahydrofolate + 1-(5'-Phosphoribosyl)-5-formamido-4-imidazolecarboxamide (R04560, EC 2.1.2.3). Catalysed by phosphoribosylaminoimidazolecarboxamide formyltransferase / IMP cyclohydrolase: purH (HU773_003765).
11) 1-(5'-Phosphoribosyl)-5-formamido-4-imidazolecarboxamide <=> IMP. IMP + H2O <=> 1-(5'-Phosphoribosyl)-5-formamido-4-imidazolecarboxamide (R01127, EC 3.5.4.10). Catalysed by phosphoribosylaminoimidazolecarboxamide formyltransferase / IMP cyclohydrolase: purH.

Reaction sequence 2 (genes listed for only part of it)
1) AMP => IMP. Reaction R00181. No gene is listed for this step.
2) IMP => Inosine. IMP + H2O <=> Inosine + Orthophosphate (R01126, EC 3.1.3.5, 3.1.3.-). Catalysed by 5'-nucleotidase: HU773_010170; 5'/3'-nucleotidase: surE (HU773_006835); GMP/IMP 5'-nucleotidase: yrfG (HU773_002135).
3) From the substrate of step 1: AMP => Adenosine. AMP + H2O <=> Adenosine + Orthophosphate (R00183, EC 3.1.3.5). Catalysed by 5'-nucleotidase: HU773_010170; 5'/3'-nucleotidase: surE.
4) Adenosine => Inosine. Adenosine + H2O <=> Inosine + Ammonia (R01560, EC 3.5.4.4). Catalysed by purine-nucleoside/S-methyl-5'-thioadenosine phosphorylase / adenosine deaminase: pgeF (HU773_023935).
5) Inosine <=> Hypoxanthine. Inosine + Orthophosphate <=> Hypoxanthine + alpha-D-Ribose 1-phosphate (R01863, EC 2.4.2.1). Catalysed by purine-nucleoside/S-methyl-5'-thioadenosine phosphorylase / adenosine deaminase: pgeF; purine/pyrimidine-nucleoside phosphorylase: HU773_010425.
6) Hypoxanthine => Xanthine. Hypoxanthine + NAD+ + H2O <=> Xanthine + NADH + H+ (R01768, EC 1.17.1.4). Catalysed by xanthine dehydrogenase small subunit: xdhA (HU773_019915); xanthine dehydrogenase large subunit: xdhB (HU773_019920).
7) Xanthine => Urate. Xanthine + NAD+ + H2O <=> Urate + NADH + H+ (R02103, EC 1.17.1.4). Catalysed by xanthine dehydrogenase small subunit: xdhA; xanthine dehydrogenase large subunit: xdhB.

Reaction sequence 3
1) IMP => Xanthosine 5'-phosphate. IMP + NAD+ + H2O <=> Xanthosine 5'-phosphate + NADH + H+ (R01130, EC 1.1.1.205). Catalysed by IMP dehydrogenase: guaB (HU773_006190).
2) Xanthosine 5'-phosphate => GMP. ATP + Xanthosine 5'-phosphate + Ammonia <=> AMP + Diphosphate + GMP (R01230, EC 6.3.5.2). Catalysed by GMP synthase (glutamine-hydrolysing): guaA (HU773_006195). Alternatively: ATP + Xanthosine 5'-phosphate + L-Glutamine + H2O <=> AMP + Diphosphate + GMP + L-Glutamate (R01231, EC 6.3.5.2). Catalysed by GMP synthase (glutamine-hydrolysing): guaA.
3) GMP <=> GDP. ATP + GMP <=> ADP + GDP (R00332, EC 2.7.4.8). Catalysed by guanylate kinase: gmk (HU773_000155).
4) GDP <=> GTP. ATP + GDP <=> ADP + GTP (R00330, EC 2.7.4.6). Catalysed by nucleoside-diphosphate kinase: ndk (HU773_006105).

Reaction sequence 4
1) IMP => N6-(1,2-Dicarboxyethyl)-AMP. GTP + IMP + L-Aspartate <=> GDP + Orthophosphate + N6-(1,2-Dicarboxyethyl)-AMP (R01135, EC 6.3.4.4). Catalysed by adenylosuccinate synthase: HU773_003325.
2) N6-(1,2-Dicarboxyethyl)-AMP => AMP. N6-(1,2-Dicarboxyethyl)-AMP <=> Fumarate + AMP (R01083, EC 4.3.2.2). Catalysed by adenylosuccinate lyase: purB.
3) AMP <=> ADP. ATP + AMP <=> 2 ADP (R00127, EC 2.7.4.3). Catalysed by adenylate kinase: adk (HU773_006550).
4) ADP <=> ATP. ATP + NDP <=> ADP + Nucleoside triphosphate (R00331, EC 2.7.4.6). Catalysed by nucleoside-diphosphate kinase: ndk.

Reaction sequence 5
1) ADP => dADP. dADP + Thioredoxin disulfide + H2O <=> Thioredoxin + ADP (R02017, EC 1.17.4.1). Catalysed by ribonucleoside-diphosphate reductase alpha chain: HU773_020670; ribonucleoside-diphosphate reductase beta chain: HU773_012515, HU773_020910.
2) dADP <=> dATP. ATP + dADP <=> ADP + dATP (R01137, EC 2.7.4.6). Catalysed by nucleoside-diphosphate kinase: ndk.
3) New starting compound: GDP => dGDP. dGDP + Thioredoxin disulfide + H2O <=> GDP + Thioredoxin (R02019, EC 1.17.4.1). Catalysed by ribonucleoside-diphosphate reductase alpha chain: HU773_020670; ribonucleoside-diphosphate reductase beta chain: HU773_012515, HU773_020910.
4) dGDP <=> dGTP. ATP + dGDP <=> ADP + dGTP (R01857, EC 2.7.4.6). Catalysed by nucleoside-diphosphate kinase: ndk.
5) New starting compound: CDP => dCDP. dCDP + Thioredoxin disulfide + H2O <=> Thioredoxin + CDP (R02024, EC 1.17.4.1). Catalysed by ribonucleoside-diphosphate reductase alpha chain: HU773_020670; ribonucleoside-diphosphate reductase beta chain: HU773_012515, HU773_020910.
6) dCDP => dCTP. ATP + dCDP <=> ADP + dCTP (R02326, EC 2.7.4.6). Catalysed by nucleoside-diphosphate kinase: ndk.
7) New starting compound: UDP => dUDP. dUDP + Thioredoxin disulfide + H2O <=> Thioredoxin + UDP (R02018, EC 1.17.4.1). Catalysed by ribonucleoside-diphosphate reductase alpha chain: HU773_020670; ribonucleoside-diphosphate reductase beta chain: HU773_012515, HU773_020910.
8) dUDP => dUTP. ATP + dUDP <=> ADP + dUTP (R02331, EC 2.7.4.6). Catalysed by nucleoside-diphosphate kinase: ndk.

Reaction sequence 6
1) GMP => Guanosine. GMP + H2O <=> Guanosine + Orthophosphate (R01227, EC 3.1.3.5, 3.1.3.-). Catalysed by 5'-nucleotidase: HU773_010170; 5'/3'-nucleotidase: surE; GMP/IMP 5'-nucleotidase: yrfG.
2) Guanosine <=> Guanine. Guanosine + Orthophosphate <=> Guanine + alpha-D-Ribose 1-phosphate (R02147, EC 2.4.2.1). Catalysed by purine-nucleoside/S-methyl-5'-thioadenosine phosphorylase / adenosine deaminase: pgeF; purine/pyrimidine-nucleoside phosphorylase: HU773_010425.
3) Guanine => Xanthine. Guanine + H2O <=> Xanthine + Ammonia (R01676, EC 3.5.4.3). Catalysed by guanine deaminase: HU773_001870, guaD (HU773_019930).
4) Xanthine => Urate. Reaction R02103 (xdhA, xdhB), as in step 7 of reaction sequence 2.

Reaction sequence 7 (genes listed for only part of it)
1) Xanthine => Urate. Reaction R02103 (xdhA, xdhB), as in step 7 of reaction sequence 2.
2) Urate => 5-Hydroxyisourate. Reaction R02106 or R09514. No gene is listed for this step.
3) 5-Hydroxyisourate => 5-Hydroxy-2-oxo-4-ureido-2,5-dihydro-1H-imidazole-5-carboxylate. 5-Hydroxyisourate + H2O <=> 5-Hydroxy-2-oxo-4-ureido-2,5-dihydro-1H-imidazole-5-carboxylate (R06601, EC 3.5.2.17). Catalysed by 5-hydroxyisourate hydrolase: uraH (HU773_009335), uraH (HU773_018035).
4) 5-Hydroxy-2-oxo-4-ureido-2,5-dihydro-1H-imidazole-5-carboxylate => (S)-Allantoin. 5-Hydroxy-2-oxo-4-ureido-2,5-dihydro-1H-imidazole-5-carboxylate <=> (S)-Allantoin + CO2 (R06604, EC 4.1.1.97). Catalysed by 2-oxo-4-hydroxy-4-carboxy-5-ureidoimidazoline decarboxylase: uraD (HU773_009325).
5) (S)-Allantoin <=> Allantoate. (S)-Allantoin + H2O <=> Allantoate (R02425, EC 3.5.2.5). Catalysed by allantoinase: puuE (HU773_009330).
6) Allantoate <=> Urea. Allantoate + H2O <=> (S)-Ureidoglycolate + Urea (R02422, EC 3.5.3.4). Catalysed by allantoicase: alc (HU773_009320).

Further reactions
  D-Ribose 5-phosphate => 5-Phospho-alpha-D-ribose 1-diphosphate. ATP + D-Ribose 5-phosphate <=> AMP + 5-Phospho-alpha-D-ribose 1-diphosphate (R01049, EC 2.7.6.1). Catalysed by ribose-phosphate pyrophosphokinase: HU773_005210.
  1-(5'-Phosphoribosyl)-5-amino-4-imidazolecarboxamide <=> 5-Amino-4-imidazolecarboxyamide. 1-(5'-Phosphoribosyl)-5-amino-4-imidazolecarboxamide + Diphosphate <=> 5-Amino-4-imidazolecarboxyamide + 5-Phospho-alpha-D-ribose 1-diphosphate (R04378, EC 2.4.2.7). Catalysed by adenine phosphoribosyltransferase: HU773_019830.
  AMP => Adenine. AMP + H2O <=> Adenine + D-Ribose 5-phosphate (R00182, EC 3.2.2.4). Catalysed by AMP nucleosidase: amn (HU773_024385); pyrimidine/purine-5'-nucleotide nucleosidase: ppnN (HU773_019355).
  Adenine => Hypoxanthine. Adenine + H2O <=> Hypoxanthine + Ammonia (R01244, EC 3.5.4.2). Catalysed by adenine deaminase: HU773_004040.
  Hypoxanthine => IMP. IMP + Diphosphate <=> Hypoxanthine + 5-Phospho-alpha-D-ribose 1-diphosphate (R01132, EC 2.4.2.8). Catalysed by hypoxanthine phosphoribosyltransferase: HU773_023330.
  dAMP <=> dADP. ATP + dAMP <=> ADP + dADP (R01547, EC 2.7.4.3). Catalysed by adenylate kinase: adk.
  dAMP <=> Deoxyadenosine. dAMP + H2O <=> Deoxyadenosine + Orthophosphate (R02088, EC 3.1.3.5). Catalysed by 5'-nucleotidase: HU773_010170; 5'/3'-nucleotidase: surE.
  AMP <=> Adenine. AMP + Diphosphate <=> Adenine + 5-Phospho-alpha-D-ribose 1-diphosphate (R00190, EC 2.4.2.7). Catalysed by adenine phosphoribosyltransferase: HU773_019830.
  Adenosine <=> Adenine. Adenosine + Orthophosphate <=> Adenine + alpha-D-Ribose 1-phosphate (R01561, EC 2.4.2.1). Catalysed by purine-nucleoside/S-methyl-5'-thioadenosine phosphorylase / adenosine deaminase: pgeF; purine/pyrimidine-nucleoside phosphorylase: HU773_010425.
  Xanthine => Xanthosine 5'-phosphate. Xanthosine 5'-phosphate + Diphosphate <=> Xanthine + 5-Phospho-alpha-D-ribose 1-diphosphate (R02142, EC 2.4.2.22, 2.4.2.8). Catalysed by hypoxanthine phosphoribosyltransferase: HU773_023330; xanthine phosphoribosyltransferase: HU773_000010.
  Xanthosine 5'-phosphate => Xanthosine. Xanthosine 5'-phosphate + H2O <=> Xanthosine + Orthophosphate (R02719, EC 3.1.3.5). Catalysed by 5'-nucleotidase: HU773_010170; 5'/3'-nucleotidase: surE.
  Xanthosine <=> Xanthine. Xanthosine + Orthophosphate <=> Xanthine + alpha-D-Ribose 1-phosphate (R02297, EC 2.4.2.1). Catalysed by purine/pyrimidine-nucleoside phosphorylase: HU773_010425.
  (S)-Allantoin <=> (R)(-)-Allantoin (R03925, EC 5.1.99.3). Catalysed by allantoin racemase: HU773_020180.
  (S)-Ureidoglycolate <=> Urea + Glyoxylate. (S)-Ureidoglycolate <=> Glyoxylate + Urea (R00776, EC 4.3.2.3). Catalysed by ureidoglycolate lyase: HU773_009315.
  Urea => HCO3- + Ammonia. Urea + 2 H2O <=> HCO3- + 2 Ammonia (R13420, EC 3.5.1.5). Catalysed by urease subunit alpha: ureC (HU773_003600); urease subunit beta: HU773_003605; urease subunit gamma: HU773_003620.
  Carbamoyl phosphate => HCO3- + Ammonia. ATP + Ammonia + HCO3- <=> ADP + Carbamoyl phosphate + H2O (R00150, EC 2.7.2.2). Catalysed by carbamate kinase: arcC (HU773_021425).
  P1,P4-Bis(5'-adenosyl)tetraphosphate => ADP. P1,P4-Bis(5'-adenosyl)tetraphosphate + H2O <=> 2 ADP (R00125, EC 3.6.1.41). Catalysed by bis(5'-nucleosyl)-tetraphosphatase (symmetrical): HU773_025460.
  ATP => AMP. ATP + H2O <=> AMP + Diphosphate (R00087, EC 3.6.1.9). Catalysed by nucleoside triphosphate diphosphatase: mazG (HU773_008065).
  ATP => 3',5'-Cyclic AMP. ATP <=> 3',5'-Cyclic AMP + Diphosphate (R00089, EC 4.6.1.1). Catalysed by adenylate cyclase, class 1: HU773_027200.
  3',5'-Cyclic AMP => AMP. 3',5'-Cyclic AMP + H2O <=> AMP (R00191, EC 3.1.4.53). Catalysed by 3',5'-cyclic-AMP phosphodiesterase: cpdA (HU773_003165).
  ATP => dATP. ATP + Formate <=> dATP + CO2 + H2O (R11634, EC 1.1.98.6). Catalysed by ribonucleoside-triphosphate reductase (formate): HU773_014990.
  Guanine => GMP. GMP + Diphosphate <=> Guanine + 5-Phospho-alpha-D-ribose 1-diphosphate (R01229, EC 2.4.2.22, 2.4.2.8). Catalysed by hypoxanthine phosphoribosyltransferase: HU773_023330; xanthine phosphoribosyltransferase: HU773_000010.
  dGTP => dGMP. dGTP + H2O <=> dGMP + Diphosphate (R01855, EC 3.6.1.-). Catalysed by XTP/dITP diphosphohydrolase: rdgB (HU773_026385).
  dGMP <=> Deoxyguanosine. dGMP + H2O <=> Deoxyguanosine + Orthophosphate (R01968, EC 3.1.3.5). Catalysed by 5'-nucleotidase: HU773_010170; 5'/3'-nucleotidase: surE.
  dGMP <=> dGDP. ATP + dGMP <=> ADP + dGDP (R02090, EC 2.7.4.8). Catalysed by guanylate kinase: gmk.
  N6-Succino-2-amino-2'-deoxyadenylate => dZMP. N6-Succino-2-amino-2'-deoxyadenylate <=> dZMP + Fumarate (R12851, EC 4.3.2.2). Catalysed by adenylosuccinate lyase: purB.
  dZMP => dZDP. dZMP + ATP <=> dZDP + ADP (R12852, EC 2.7.4.8). Catalysed by guanylate kinase: gmk.
  dZDP => dZTP. dZDP + ATP <=> dZTP + ADP (R12853, EC 2.7.4.6). Catalysed by nucleoside-diphosphate kinase: ndk.
  dGTP => Deoxyguanosine. dGTP + H2O <=> Deoxyguanosine + Triphosphate (R01856, EC 3.1.5.1). Catalysed by dGTPase: HU773_010325.
  GTP => GMP. GTP + H2O <=> GMP + Diphosphate (R00426, EC 3.6.1.9). Catalysed by nucleoside triphosphate diphosphatase: mazG.
  GTP => Guanosine 3'-diphosphate 5'-triphosphate. ATP + GTP <=> AMP + Guanosine 3'-diphosphate 5'-triphosphate (R00429, EC 2.7.6.5). Catalysed by GTP pyrophosphokinase: relA (HU773_008060); GTP diphosphokinase / guanosine-3',5'-bis(diphosphate) 3'-diphosphatase: spoT (HU773_000165).
  Guanosine 3'-diphosphate 5'-triphosphate <=> Guanosine 3',5'-bis(diphosphate). Guanosine 3'-diphosphate 5'-triphosphate + H2O <=> Guanosine 3',5'-bis(diphosphate) + Orthophosphate (R03409, EC 3.6.1.11, 3.6.1.40). Catalysed by exopolyphosphatase / guanosine-5'-triphosphate,3'-diphosphate pyrophosphatase: ppx (HU773_027055).
  Guanosine 3',5'-bis(diphosphate) <=> GDP. Guanosine 3',5'-bis(diphosphate) + H2O <=> GDP + Diphosphate (R00336, EC 3.1.7.2). Catalysed by GTP diphosphokinase / guanosine-3',5'-bis(diphosphate) 3'-diphosphatase: spoT.
  GTP => 3',5'-Cyclic GMP. GTP <=> 3',5'-Cyclic GMP + Diphosphate (R00434, EC 4.6.1.1). Catalysed by adenylate cyclase, class 1: HU773_027200.
  GTP => dGTP. GTP + Formate <=> dGTP + CO2 + H2O (R11633, EC 1.1.98.6). Catalysed by ribonucleoside-triphosphate reductase (formate): HU773_014990.
  IDP <=> ITP. ATP + IDP <=> ADP + ITP (R00722, EC 2.7.4.6). Catalysed by nucleoside-diphosphate kinase: ndk.
  ITP => IMP. ITP + H2O <=> IMP + Diphosphate (R00720, EC 3.6.1.66). Catalysed by XTP/dITP diphosphohydrolase: rdgB; nucleoside triphosphate diphosphatase: mazG.
  ADP-ribose => D-Ribose 5-phosphate. ADP-ribose + H2O <=> AMP + D-Ribose 5-phosphate (R01054, EC 3.6.1.13, 3.6.1.-). Catalysed by ADP-ribose diphosphatase: HU773_003155; ADP compounds hydrolase: nudE (HU773_002140).
  alpha-D-Ribose 1-phosphate <=> D-Ribose 5-phosphate (R01057, EC 5.4.2.2). Catalysed by phosphoglucomutase: pgm (HU773_013760); phosphomannomutase / phosphoglucomutase: HU773_000120.
  XTP => Xanthosine 5'-phosphate. XTP + H2O <=> Xanthosine 5'-phosphate + Diphosphate (R02720, EC 3.6.1.66). Catalysed by XTP/dITP diphosphohydrolase: rdgB.
  dIDP <=> dITP. ATP + dIDP <=> ADP + dITP (R03530, EC 2.7.4.6). Catalysed by nucleoside-diphosphate kinase: ndk.
  dITP => 2'-Deoxyinosine 5'-phosphate. dITP + H2O <=> 2'-Deoxyinosine 5'-phosphate + Diphosphate (R03531, EC 3.6.1.66). Catalysed by XTP/dITP diphosphohydrolase: rdgB.
  3'-AMP => Adenosine. 3'-AMP + H2O <=> Adenosine + Orthophosphate (R01562, EC 3.1.3.6). Catalysed by 5'/3'-nucleotidase: surE.
  Guanosine 3'-phosphate => Guanosine. Guanosine 3'-phosphate + H2O <=> Guanosine + Orthophosphate (R02148, EC 3.1.3.6). Catalysed by 5'/3'-nucleotidase: surE.
  Sulfate => Adenylyl sulfate. ATP + Sulfate <=> Diphosphate + Adenylyl sulfate (R00529, EC 2.7.7.4). Catalysed by bifunctional enzyme CysN/CysC: cysN (HU773_005360); sulfate adenylyltransferase subunit 2: cysD (HU773_005355).
  Adenylyl sulfate => 3'-Phosphoadenylyl sulfate. ATP + Adenylyl sulfate <=> ADP + 3'-Phosphoadenylyl sulfate (R00509, EC 2.7.1.25). Catalysed by bifunctional enzyme CysN/CysC: cysN.

Name of this pathway: Purine metabolism - Pseudomonas shahriarae
KEGG pathway pshh00230
Class: Metabolism > Nucleotide metabolism

Modules complete in this genome
  De novo purine biosynthesis, PRPP + glutamine => IMP (M00048)
  Adenine ribonucleotide biosynthesis, IMP => ADP,ATP (M00049)
  Guanine ribonucleotide biosynthesis, IMP => GDP,GTP (M00050)
  Deoxyribonucleotide biosynthesis, ADP/GDP/CDP/UDP => dATP/dGTP/dCTP/dUTP (M00053)
  PRPP biosynthesis, ribose-5P => PRPP (M00005)
  Guanine ribonucleotide degradation, GMP => Urate (M00959)
  Adenine ribonucleotide degradation, AMP => Urate (M00958)
